Organism: Punica granatum
Source: MapMan bin assignment (PLAZA 5.0)

Genes assigned to this bin (1):
- PGR083G0515

MapMan bin: Chromatin organisation > nucleosome remodeling > SWR1 chromatin remodeling complex > SWR1/NuA4-complexes shared module > recruitment factor component SWC4
Identifier: 12.4.4.7.3
Parent bin: Chromatin organisation > nucleosome remodeling > SWR1 chromatin remodeling complex > SWR1/NuA4-complexes shared module
